Vitamin B6 metabolism in Calothrix sp. PCC 7507
Subsystem of KBase model GCF_000316575.1, a genome-scale metabolic model of Calothrix sp. PCC 7507. It holds 7 reactions and 8 genes.
The model file names no subsystems; reactions are grouped by the subsystem or pathway that their identifiers have in BiGG, VMH, KEGG or MetaCyc, so a group may be only a fragment of its pathway.

1. pyridoxine 5'-phosphate synthase (rxn04070_c0), EC 2.6.99.2
   1-deoxy-D-xylulose5-phosphate + 3-Amino-2-oxopropyl phosphate => 2 H2O + Phosphate + H+ + Pyridoxine phosphate  (cytosol)
   Genes: CAL7507_RS12880

2. Pyridoxine 5-phosphate:oxygen oxidoreductase (deaminating) (rxn00209_c0), EC 1.4.3.5
   O2 + Pyridoxine phosphate => Pyridoxal phosphate + H2O2  (cytosol)
   Genes: CAL7507_RS14580 and CAL7507_RS22025

3. D-erythrose 4-phosphate:NAD+ oxidoreductase (rxn01331_c0), EC 1.2.1.72
   H2O + NAD + D-Erythrose4-phosphate => NADH + 2 H+ + 4-Phosphoerythronate  (cytosol)
   Genes: CAL7507_RS13755 and CAL7507_RS04840

4. Pyridoxamine-5'-phosphate:oxygen oxidoreductase (deaminating) (rxn00208_c0), EC 1.4.3.5
   H2O + O2 + Pyridoxamine phosphate => NH3 + Pyridoxal phosphate + H2O2  (cytosol)
   Genes: CAL7507_RS14580 and CAL7507_RS22025

5. NAD-dependent threonine 4-phosphate dehydrogenase (rxn03951_c0), EC 1.1.1.262
   NAD + 4-(Phosphonooxy)-threonine <=> NADH + H+ + 2-Amino-3-oxo-4-phosphonooxybutyrate  (cytosol)
   Genes: CAL7507_RS26515

6. O-Phospho-4-hydroxy-L-threonine phospho-lyase (adding water) (rxn03446_c0), EC 4.2.3.1
   H2O + 4-(Phosphonooxy)-threonine => Phosphate + 4-Hydroxy-L-threonine  (cytosol)
   Genes: CAL7507_RS03720 and CAL7507_RS07375

7. Pyridoxal 5-phosphate synthase (rxn05144_c0)
   L-Glutamine + Glyceraldehyde3-phosphate + D-Ribulose5-phosphate => 3 H2O + Phosphate + Pyridoxal phosphate + L-Glutamate + H+  (cytosol)